Pinene, camphor and geraniol degradation - Agrobacterium tumefaciens H13-3
KEGG pathway agr00907
Organism: Agrobacterium tumefaciens H13-3 (Prokaryotes > Bacteria > Alphaproteobacteria > Agrobacterium)
Derived from the reference map by orthology, which does not show that the pathway is active here.
Class: Metabolism > Metabolism of terpenoids and polyketides

## Reactions
- 3-Hydroxy-3-(4-methylpent-3-en-1-yl)glutaryl-CoA => 7-Methyl-3-oxo-6-octenoyl-CoA. 3-Hydroxy-3-(4-methylpent-3-en-1-yl)glutaryl-CoA <=> 7-Methyl-3-oxo-6-octenoyl-CoA + Acetate (R08090, EC 4.1.3.4). Catalysed by hydroxymethylglutaryl-CoA lyase: AGROH133_11616.
- (2E)-5-Methylhexa-2,4-dienoyl-CoA => 3-Hydroxy-5-methylhex-4-enoyl-CoA. (2E)-5-Methylhexa-2,4-dienoyl-CoA + H2O <=> 3-Hydroxy-5-methylhex-4-enoyl-CoA (R08093, EC 4.2.1.17). Catalysed by enoyl-CoA hydratase: fadB (AGROH133_03485); 3-hydroxyacyl-CoA dehydrogenase / enoyl-CoA hydratase / 3-hydroxybutyryl-CoA epimerase: fadB (AGROH133_03804).
- 3-Hydroxy-5-methylhex-4-enoyl-CoA => 5-Methyl-3-oxo-4-hexenoyl-CoA. 3-Hydroxy-5-methylhex-4-enoyl-CoA + NAD+ <=> 5-Methyl-3-oxo-4-hexenoyl-CoA + NADH + H+ (R08094, EC 1.1.1.35). Catalysed by 3-hydroxyacyl-CoA dehydrogenase / enoyl-CoA hydratase / 3-hydroxybutyryl-CoA epimerase: fadB.
- cis-2-Methyl-5-isopropylhexa-2,5-dienoyl-CoA => 3-Hydroxy-2,6-dimethyl-5-methylene-heptanoyl-CoA. cis-2-Methyl-5-isopropylhexa-2,5-dienoyl-CoA + H2O <=> 3-Hydroxy-2,6-dimethyl-5-methylene-heptanoyl-CoA (R06411, EC 4.2.1.17). Catalysed by enoyl-CoA hydratase: fadB; 3-hydroxyacyl-CoA dehydrogenase / enoyl-CoA hydratase / 3-hydroxybutyryl-CoA epimerase: fadB.
- trans-2-Methyl-5-isopropylhexa-2,5-dienoyl-CoA => 3-Hydroxy-2,6-dimethyl-5-methylene-heptanoyl-CoA. trans-2-Methyl-5-isopropylhexa-2,5-dienoyl-CoA + H2O <=> 3-Hydroxy-2,6-dimethyl-5-methylene-heptanoyl-CoA (R06412, EC 4.2.1.17). Catalysed by enoyl-CoA hydratase: fadB; 3-hydroxyacyl-CoA dehydrogenase / enoyl-CoA hydratase / 3-hydroxybutyryl-CoA epimerase: fadB.
